Dopamine biosynthesis in Setophaga kirtlandii

Class: Catecholamine biosynthesis. Proteins placed by automatic annotation (unreviewed entries).

Other members. Genes: Th_0 (SETKIR_R03380, A0A7L0QHZ6)
